AGORA2 Paeniclostridium sordellii R26833: Nucleotide interconversion
Organism: Paeniclostridium sordellii R26833
44 reactions and 32 genes.
Reactions are grouped by the subsystem they have in other AGORA2 strains.

- 2,3-cyclic UMP(1-) + H2O → 3-UMP(2-) + H+ in the cytoplasm. 2,3-Cyclic UMP 3-nucleotidohydrolase (EC 3.1.4.16), encoded by Paeniclostridium_sordellii_R26833__.RAST.CDS.1540 or Paeniclostridium_sordellii_R26833__.RAST.CDS.1767.
- 2,3-Cyclic CMP + H2O → 3-cmp + H+ in the cytoplasm. 2,3-Cyclic CMP 3-nucleotidohydrolase (EC 3.1.4.16), encoded by Paeniclostridium_sordellii_R26833__.RAST.CDS.1767 or Paeniclostridium_sordellii_R26833__.RAST.CDS.1540.
- 2,3-Cyclic AMP + H2O → 3-AMP(2-) + H+ in the cytoplasm. 2,3-Cyclic AMP 3-nucleotidohydrolase (EC 3.1.4.16), encoded by Paeniclostridium_sordellii_R26833__.RAST.CDS.1767 or Paeniclostridium_sordellii_R26833__.RAST.CDS.1540.
- 2,3-Cyclic GMP + H2O → 3-GMP + H+ in the cytoplasm. 2,3-Cyclic GMP 3-nucleotidohydrolase (EC 3.1.4.16), encoded by Paeniclostridium_sordellii_R26833__.RAST.CDS.1767 or Paeniclostridium_sordellii_R26833__.RAST.CDS.1540.
- AMP + ATP ⇌ 2 ADP in the cytoplasm. Adenylate Kinase (EC 2.7.4.3), encoded by Paeniclostridium_sordellii_R26833__.RAST.CDS.1068.
- AMP + triphosphate(5-) ⇌ ADP + Diphosphate in the cytoplasm. adenylate kinase (Inorganic triphosphate) (EC 2.7.4.3), encoded by Paeniclostridium_sordellii_R26833__.RAST.CDS.1068.
- ADPribose + H2O → AMP + 2 H+ + alpha-D-Ribose 5-phosphate in the cytoplasm. ADPribose Diphosphatase (EC 3.6.1.13), encoded by Paeniclostridium_sordellii_R26833__.RAST.CDS.2270 or Paeniclostridium_sordellii_R26833__.RAST.CDS.1333 or Paeniclostridium_sordellii_R26833__.RAST.CDS.172.
- L-aspartate + GTP + IMP → N6-(1,2-Dicarboxyethyl)-AMP + GDP + 2 H+ + phosphate in the cytoplasm. Adenylosuccinate Synthase (EC 6.3.4.4), encoded by Paeniclostridium_sordellii_R26833__.RAST.CDS.3350.
- H2O + adenosine 3,5-bismonophosphate(4-) → AMP + phosphate in the cytoplasm. 3, 5-Bisphosphate Nucleotidase (EC 3.1.3.7, 3.1.3.97), no gene assigned.
- ATP + Cytidine → ADP + CMP + H+ in the cytoplasm. ATPcytidine 5-Phosphotransferase (EC 2.7.1.213, 2.7.1.48), encoded by Paeniclostridium_sordellii_R26833__.RAST.CDS.2261 or Paeniclostridium_sordellii_R26833__.RAST.CDS.3110.
- Cytidine + GTP → CMP + GDP + H+ in the cytoplasm. cytidine kinase (GTP) (EC 2.7.1.213, 2.7.1.48), encoded by Paeniclostridium_sordellii_R26833__.RAST.CDS.2261 or Paeniclostridium_sordellii_R26833__.RAST.CDS.3110.
- Cytidine + ITP(3-) → CMP + H+ + IDP(3-) in the cytoplasm. ITPcytidine 5-phosphotransferase (EC 2.7.4.14), encoded by Paeniclostridium_sordellii_R26833__.RAST.CDS.550.
- ATP + CMP ⇌ ADP + CDP in the cytoplasm. Cytidylate Kinase (CMP) (EC 2.7.4.14, 2.7.4.25), encoded by Paeniclostridium_sordellii_R26833__.RAST.CDS.550.
- ATP + CDP ⇌ ADP + CTP in the cytoplasm. Nucleoside-Diphosphate Kinase (ATP:CDP) (EC 2.7.4.6), no gene assigned.
- CTP + Reduced thioredoxin → dCTP + H2O + Oxidized thioredoxin in the cytoplasm. ribonucleoside-triphosphate reductase (CTP) (EC 1.17.4.2), encoded by Paeniclostridium_sordellii_R26833__.RAST.CDS.1137 or Paeniclostridium_sordellii_R26833__.RAST.CDS.1159.
- CDP + Reduced thioredoxin → dCDP + H2O + Oxidized thioredoxin in the cytoplasm. Ribonucleoside-Diphosphate Reductase (CDP) (EC 1.17.4.1), encoded by unknown gene and Paeniclostridium_sordellii_R26833__.RAST.CDS.558 and Paeniclostridium_sordellii_R26833__.RAST.CDS.557.
- ATP + dCMP ⇌ ADP + dCDP in the cytoplasm. Cytidylate Kinase (dCMP) (EC 2.7.4.13, 2.7.4.14, 2.7.4.25), encoded by Paeniclostridium_sordellii_R26833__.RAST.CDS.550.
- 2-deoxyadenosine + H2O + H+ → Deoxyinosine + Ammonium in the cytoplasm. Deoxyadenosine Deaminase (EC 3.5.4.4), encoded by Paeniclostridium_sordellii_R26833__.RAST.CDS.139 or Paeniclostridium_sordellii_R26833__.RAST.CDS.633.
- ATP + 2-deoxyadenosine → ADP + dAMP(2-) + H+ in the cytoplasm. Deoxyadenosine Kinase (EC 2.7.1.145, 2.7.1.74, 2.7.1.76), encoded by (Paeniclostridium_sordellii_R26833__.RAST.CDS.3219 or Paeniclostridium_sordellii_R26833__.RAST.CDS.3218) and (Paeniclostridium_sordellii_R26833__.RAST.CDS.3219 or Paeniclostridium_sordellii_R26833__.RAST.CDS.3218).
- ATP + dAMP(2-) ⇌ ADP + dADP in the cytoplasm. ATP:AMP Phosphotransferase Ec:2.7.4.11, encoded by Paeniclostridium_sordellii_R26833__.RAST.CDS.1068.
- dATP + GMP ⇌ dADP + GDP in the cytoplasm. guanylate kinase (GMPdATP) (EC 2.7.4.8), encoded by Paeniclostridium_sordellii_R26833__.RAST.CDS.2332.
- ATP + Deoxyuridine → ADP + dUMP + H+ in the cytoplasm. Deoxyuridine Kinase (ATP:Deoxyuridine) (EC 2.7.1.145, 2.7.1.21), encoded by Paeniclostridium_sordellii_R26833__.RAST.CDS.3450.
- Deoxyuridine + phosphate ⇌ 2-Deoxy-D-ribose 1-phosphate + uracil in the cytoplasm. Deoxyuridine Phosphorylase (EC 2.4.2.1, 2.4.2.2, 2.4.2.3, 2.4.2.4), encoded by Paeniclostridium_sordellii_R26833__.RAST.CDS.718 or Paeniclostridium_sordellii_R26833__.RAST.CDS.526 or Paeniclostridium_sordellii_R26833__.RAST.CDS.2266 or Paeniclostridium_sordellii_R26833__.RAST.CDS.1523 or Paeniclostridium_sordellii_R26833__.RAST.CDS.720 or Paeniclostridium_sordellii_R26833__.RAST.CDS.2265.
- H2O + IMP + NAD+ → H+ + NADH + Xanthosine 5-phosphate in the cytoplasm. IMP Dehydrogenase (EC 1.1.1.205), encoded by Paeniclostridium_sordellii_R26833__.RAST.CDS.2637 or Paeniclostridium_sordellii_R26833__.RAST.CDS.3210 or Paeniclostridium_sordellii_R26833__.RAST.CDS.3469.
- ATP + L-glutamine + H2O + Xanthosine 5-phosphate → AMP + L-glutamate + GMP + 2 H+ + Diphosphate in the cytoplasm. GMP Synthase (EC 6.3.5.2), encoded by Paeniclostridium_sordellii_R26833__.RAST.CDS.3209.
- ATP + GMP ⇌ ADP + GDP in the cytoplasm. Guanylate Kinase (GMP:ATP) (EC 2.7.4.8), encoded by Paeniclostridium_sordellii_R26833__.RAST.CDS.2332.
- ATP + GDP ⇌ ADP + GTP in the cytoplasm. Nucleoside-Diphosphate Kinase (ATP:GDP) (EC 2.7.4.6), no gene assigned.
- ATP + UDP ⇌ ADP + UTP in the cytoplasm. Nucleoside-Diphosphate Kinase (ATP:UDP) (EC 2.7.4.6), no gene assigned.
- Cytidine + UTP → CMP + H+ + UDP in the cytoplasm. UTPcytidine 5-phosphotransferase (EC 2.7.1.48), encoded by Paeniclostridium_sordellii_R26833__.RAST.CDS.2261 or Paeniclostridium_sordellii_R26833__.RAST.CDS.3110.
- Reduced thioredoxin + UTP → dUTP + H2O + Oxidized thioredoxin in the cytoplasm. ribonucleoside-triphosphate reductase (UTP) (EC 1.17.4.2), encoded by Paeniclostridium_sordellii_R26833__.RAST.CDS.1137 or Paeniclostridium_sordellii_R26833__.RAST.CDS.1159.
- Adenosine + phosphate ⇌ Adenine + alpha-D-Ribose 1-phosphate in the cytoplasm. Purine-Nucleoside Phosphorylase (Adenosine) (EC 2.4.2.1), encoded by Paeniclostridium_sordellii_R26833__.RAST.CDS.526 or Paeniclostridium_sordellii_R26833__.RAST.CDS.718 or Paeniclostridium_sordellii_R26833__.RAST.CDS.2266 or Paeniclostridium_sordellii_R26833__.RAST.CDS.1523.
- Adenine + H2O + H+ → Hypoxanthine + Ammonium in the cytoplasm. adenine deaminase (EC 3.5.4.2), encoded by Paeniclostridium_sordellii_R26833__.RAST.CDS.897.
- phosphate + xanthosine ⇌ alpha-D-Ribose 1-phosphate + Xanthine in the cytoplasm. Purine-Nucleoside Phosphorylase (Xanthosine) (EC 2.4.2.-, 2.4.2.1), encoded by Paeniclostridium_sordellii_R26833__.RAST.CDS.1523 or Paeniclostridium_sordellii_R26833__.RAST.CDS.2266 or Paeniclostridium_sordellii_R26833__.RAST.CDS.526 or Paeniclostridium_sordellii_R26833__.RAST.CDS.718.
- ADP + Reduced thioredoxin → dADP + H2O + Oxidized thioredoxin in the cytoplasm. Ribonucleoside-Diphosphate Reductase (ADP) (EC 1.17.4.1), encoded by unknown gene and Paeniclostridium_sordellii_R26833__.RAST.CDS.557 and Paeniclostridium_sordellii_R26833__.RAST.CDS.558.
- GDP + Reduced thioredoxin → dGDP + H2O + Oxidized thioredoxin in the cytoplasm. Ribonucleoside-Diphosphate Reductase (GDP) (EC 1.17.4.1), encoded by Paeniclostridium_sordellii_R26833__.RAST.CDS.558 and Paeniclostridium_sordellii_R26833__.RAST.CDS.557 and unknown gene.
- ATP + dGMP ⇌ ADP + dGDP in the cytoplasm. Deoxyguanylate Kinase (dGMP:ATP) (EC 2.7.4.12, 2.7.4.13, 2.7.4.8), encoded by Paeniclostridium_sordellii_R26833__.RAST.CDS.2332.
- Reduced thioredoxin + UDP → dUDP + H2O + Oxidized thioredoxin in the cytoplasm. Ribonucleoside-Diphosphate Reductase (UDP) (EC 1.17.4.1), encoded by Paeniclostridium_sordellii_R26833__.RAST.CDS.558 and Paeniclostridium_sordellii_R26833__.RAST.CDS.557 and unknown gene.
- ATP + Reduced thioredoxin → dATP + H2O + Oxidized thioredoxin in the cytoplasm. ribonucleoside-triphosphate reductase (ATP) (EC 1.17.4.2), encoded by Paeniclostridium_sordellii_R26833__.RAST.CDS.1159 or Paeniclostridium_sordellii_R26833__.RAST.CDS.1137.
- GTP + Reduced thioredoxin → dGTP + H2O + Oxidized thioredoxin in the cytoplasm. ribonucleoside-triphosphate reductase (GTP) (EC 1.17.4.2), encoded by Paeniclostridium_sordellii_R26833__.RAST.CDS.1137 or Paeniclostridium_sordellii_R26833__.RAST.CDS.1159.
- ATP + Thymidine → ADP + dTMP + H+ in the cytoplasm. Thymidine Kinase (ATP:Thymidine) (EC 2.7.1.145, 2.7.1.21), encoded by Paeniclostridium_sordellii_R26833__.RAST.CDS.3450.
- ATP + dTMP → ADP + dTDP in the cytoplasm. DTMP Kinase (EC 2.7.4.12, 2.7.4.13, 2.7.4.9), encoded by Paeniclostridium_sordellii_R26833__.RAST.CDS.3391.
- ATP + dTDP ⇌ ADP + dTTP in the cytoplasm. Nucleoside-Diphosphate Kinase (ATP:dTDP) (EC 2.7.4.6), no gene assigned.
- ATP + UMP ⇌ ADP + UDP in the cytoplasm. UMP Kinase (EC 2.7.4.14, 2.7.4.22, 2.7.4.4), no gene assigned.
- ATP + Deoxyguanosine → ADP + dGMP + H+ in the cytoplasm. ATP:Deoxyguanosine 5-Phosphotransferase (EC 2.7.1.113), encoded by (Paeniclostridium_sordellii_R26833__.RAST.CDS.3218 or Paeniclostridium_sordellii_R26833__.RAST.CDS.3219) and (Paeniclostridium_sordellii_R26833__.RAST.CDS.3218 or Paeniclostridium_sordellii_R26833__.RAST.CDS.3219).

Genes: Paeniclostridium_sordellii_R26833__.RAST.CDS.1540, Paeniclostridium_sordellii_R26833__.RAST.CDS.1767, Paeniclostridium_sordellii_R26833__.RAST.CDS.897, Paeniclostridium_sordellii_R26833__.RAST.CDS.1068, Paeniclostridium_sordellii_R26833__.RAST.CDS.2270, Paeniclostridium_sordellii_R26833__.RAST.CDS.1333, Paeniclostridium_sordellii_R26833__.RAST.CDS.172, Paeniclostridium_sordellii_R26833__.RAST.CDS.3350, Paeniclostridium_sordellii_R26833__.RAST.CDS.2261, Paeniclostridium_sordellii_R26833__.RAST.CDS.3110, Paeniclostridium_sordellii_R26833__.RAST.CDS.550, Paeniclostridium_sordellii_R26833__.RAST.CDS.139, Paeniclostridium_sordellii_R26833__.RAST.CDS.633, Paeniclostridium_sordellii_R26833__.RAST.CDS.3219, Paeniclostridium_sordellii_R26833__.RAST.CDS.3218, Paeniclostridium_sordellii_R26833__.RAST.CDS.2332, Paeniclostridium_sordellii_R26833__.RAST.CDS.3391, Paeniclostridium_sordellii_R26833__.RAST.CDS.3450, Paeniclostridium_sordellii_R26833__.RAST.CDS.718, Paeniclostridium_sordellii_R26833__.RAST.CDS.526, Paeniclostridium_sordellii_R26833__.RAST.CDS.2266, Paeniclostridium_sordellii_R26833__.RAST.CDS.1523, Paeniclostridium_sordellii_R26833__.RAST.CDS.720, Paeniclostridium_sordellii_R26833__.RAST.CDS.2265, Paeniclostridium_sordellii_R26833__.RAST.CDS.3209, Paeniclostridium_sordellii_R26833__.RAST.CDS.2637, Paeniclostridium_sordellii_R26833__.RAST.CDS.3210, Paeniclostridium_sordellii_R26833__.RAST.CDS.3469, Paeniclostridium_sordellii_R26833__.RAST.CDS.557, Paeniclostridium_sordellii_R26833__.RAST.CDS.558, Paeniclostridium_sordellii_R26833__.RAST.CDS.1159, Paeniclostridium_sordellii_R26833__.RAST.CDS.1137